Organism: Egretta garzetta. Proteins placed by automatic annotation (unreviewed entries).

Sub-pathway: (R)-noradrenaline from dopamine
Step 1 of 1: dopamine beta-monooxygenase (EC 1.14.17.1). Genes: Z169_10154 (A0A091K503)
  dopamine + 2 L-ascorbate + O2 = (R)-noradrenaline + 2 monodehydro-L-ascorbate radical + H2O [RHEA:19117]

Pathway: (R)-noradrenaline biosynthesis (catecholamine biosynthesis) in Egretta garzetta.
